Pathway: RNA polymerase - Ursus maritimus (polar bear)
KEGG pathway umr03020
Organism: Ursus maritimus (polar bear) (Eukaryotes > Animals > Mammals > Carnivora)
Genes are placed on KEGG's reference pathway by orthology. The organism may not use every step.
Class: Genetic Information Processing > Transcription

[Genes]
  POLR1G (103657052): DNA-directed RNA polymerase I subunit RPA34 [K25436]
  POLR2D (103658564): DNA-directed RNA polymerase II subunit RPB4 [K03012]
  POLR1F (103658853): LOW QUALITY PROTEIN: DNA-directed RNA polymerase I subunit RPA43 [K03004]
  POLR2A (103660476): DNA-directed RNA polymerase II subunit RPB1 [K03006; EC 2.7.7.6]
  POLR2K (103661503): DNA-directed RNA polymerases I, II, and III subunit RPABC4 isoform X1 [K03009]
  POLR1C (103664063): DNA-directed RNA polymerases I and III subunit RPAC1 isoform X1 [K03027]
  POLR1D (103664404): DNA-directed RNA polymerases I and III subunit RPAC2 [K03020]
  POLR3A (103667854): DNA-directed RNA polymerase III subunit RPC1 [K03018; EC 2.7.7.6]
  POLR3K (103668439): DNA-directed RNA polymerase III subunit RPC10 [K03019]
  POLR3E (103668875): DNA-directed RNA polymerase III subunit RPC5 isoform X1 [K14721]
  POLR2J (103670139): DNA-directed RNA polymerase II subunit RPB11-a [K03008]
  CRCP (103670180): DNA-directed RNA polymerase III subunit RPC9 [K25304]
  POLR2L (103671102): DNA-directed RNA polymerases I, II, and III subunit RPABC5 [K03007]
  POLR1A (103671461): DNA-directed RNA polymerase I subunit RPA1 [K02999; EC 2.7.7.6]
  POLR1B (103671501): DNA-directed RNA polymerase I subunit RPA2 [K03002; EC 2.7.7.6]
  POLR3G (103672157): DNA-directed RNA polymerase III subunit RPC7 isoform X2 [K03024]
  POLR2B (103672816): DNA-directed RNA polymerase II subunit RPB2 [K03010; EC 2.7.7.6]
  POLR3D (103673321): DNA-directed RNA polymerase III subunit RPC4 isoform X1 [K03026]
  POLR2C (103673892): DNA-directed RNA polymerase II subunit RPB3 [K03011]
  POLR3H (103674082): DNA-directed RNA polymerase III subunit RPC8 isoform X1 [K03022]
  POLR2H (103676079): DNA-directed RNA polymerases I, II, and III subunit RPABC3 [K03016]
  POLR2F (103676392): DNA-directed RNA polymerases I, II, and III subunit RPABC2 [K03014]
  POLR3B (103676466): DNA-directed RNA polymerase III subunit RPC2 [K03021; EC 2.7.7.6]
  POLR2M (103676853): protein GRINL1A [K21987]
  POLR2G (103678202): DNA-directed RNA polymerase II subunit RPB7 [K03015]
  POLR3C (103678402): DNA-directed RNA polymerase III subunit RPC3 isoform X1 [K03023]
  POLR3GL (103678410): DNA-directed RNA polymerase III subunit RPC7-like [K03024]
  POLR1E (103678481): DNA-directed RNA polymerase I subunit RPA49 [K03005]
  POLR3F (103680527): DNA-directed RNA polymerase III subunit RPC6 isoform X1 [K03025]
  POLR2E (103681776): DNA-directed RNA polymerases I, II, and III subunit RPABC1 isoform X1 [K03013]
  POLR1H (103681981): DNA-directed RNA polymerase I subunit RPA12 [K03000]
  POLR2I (103682534): DNA-directed RNA polymerase II subunit RPB9 isoform X1 [K03017]
